D-alanine biosynthesis in Cellulosilyticum lentocellum DSM 5427

Class: Amino-acid biosynthesis. Proteins placed by automatic annotation (unreviewed entries).

Sub-pathway: D-alanine from L-alanine
Step 1 of 1: alanine racemase (EC 5.1.1.1). Genes: Clole_1514 (F2JJV8), Clole_3017 (F2JMR3)
  L-alanine = D-alanine [RHEA:20249]
